RNA processing > pre-mRNA splicing > U2-type-intron-specific major spliceosome > U2 small nuclear ribonucleoprotein particle (snRNP) > splicing factor 3B complex > component SF3B5
Helianthus annuus, MapMan bin assignment (PLAZA 5.0)

Identifier: 16.2.1.2.4.5
Parent bin: RNA processing > pre-mRNA splicing > U2-type-intron-specific major spliceosome > U2 small nuclear ribonucleoprotein particle (snRNP) > splicing factor 3B complex

Genes assigned to this bin (2):
- HanXRQChr03g0091521
- HanXRQChr13g0421281
